Organism: Aquimarina AD10, genome GCF_003443715.1 (Bacteroidota); 16 of 20 orthologous groups of one pathway present.

- PurF, Glutamine phosphoribosylpyrophosphate amidotransferase (COG0034; EC 2.4.2.14): D1816_RS16935 (WP_118504371.1, 632 aa)
- PurD, Phosphoribosylamine-glycine ligase (COG0151; EC 6.3.4.13): D1816_RS16095 (WP_066312286.1, 423 aa)
- PurN, Folate-dependent phosphoribosylglycinamide formyltransferase (COG0299; EC 2.1.2.2): D1816_RS16890 (WP_118504355.1, 197 aa)
- PurU, Formyltetrahydrofolate hydrolase (COG0788; EC 3.5.1.10): D1816_RS23860 (WP_118505985.1, 284 aa)
- PurL1, Phosphoribosylformylglycinamidine (FGAM) synthase, synthetase domain (COG0046; EC 6.3.5.3): D1816_RS07470 (WP_118501944.1, 1221 aa)
- PurL2, Phosphoribosylformylglycinamidine (FGAM) synthase, glutamine amidotransferase domain (COG0047; EC 6.3.5.3): D1816_RS07470 (WP_118501944.1, 1221 aa)
- PurM, Phosphoribosylaminoimidazole (AIR) synthetase (COG0150; EC 6.3.3.1): D1816_RS23115 (WP_118505890.1, 392 aa)
- PurK, Phosphoribosylaminoimidazole carboxylase (NCAIR synthetase) (COG0026; EC 6.3.4.18): D1816_RS21990 (WP_118506318.1, 384 aa)
- PurE, Phosphoribosylcarboxyaminoimidazole (NCAIR) mutase (COG0041; EC 5.4.99.18): D1816_RS21985 (WP_066314523.1, 161 aa)
- PurC, Phosphoribosylaminoimidazole-succinocarboxamide (SAICAR) synthase (COG0152; EC 6.3.2.6): D1816_RS07260 (WP_118501885.1, 316 aa)
- PurB, Adenylosuccinate lyase (COG0015; EC 4.3.2.2): D1816_RS01220 (WP_118500874.1, 447 aa)
- PurH, Phosphoribosylaminoimidazolecarboxamide formyltransferase (AICAR transformylase) (COG0138; EC 2.1.2.3): D1816_RS13335 (WP_118503424.1, 510 aa)
- PurA, Adenylosuccinate synthase (COG0104; EC 6.3.4.4): D1816_RS24915 (WP_066313651.1, 423 aa)
- GuaB, IMP dehydrogenase/GMP reductase (COG0516; EC 1.1.1.205): D1816_RS09640 (WP_066319244.1, 491 aa)
- GuaA1, GMP synthase, glutamine amidotransferase domain (COG0518; EC 6.3.5.2): D1816_RS24575 (WP_118506069.1, 510 aa)
- GuaA2, GMP synthase, PP-ATPase domain/subunit (COG0519; EC 6.3.5.2): D1816_RS24575 (WP_118506069.1, 510 aa)
Not found in this genome: PurT (COG0027), PurS (COG1828), PurP (COG1759), PurO (COG3363)

Pathway or system: Purine biosynthesis.
